EMBL GEMs Jeotgalibaca dankookensis EX 07: Purine and Pyrimidine Biosynthesis
Organism: Jeotgalibaca dankookensis EX 07
6 reactions and 8 genes.
The model file names no subsystems; reactions are grouped by the subsystem or pathway that their identifiers have in BiGG, VMH, KEGG or MetaCyc, so a group may be only a fragment of its pathway.

1. Orotidine-5'-phosphate decarboxylase (OMPDC), EC 4.1.1.23
   H+ + Orotidine 5'-phosphate → CO2 + UMP  (cytosol)
   Genes: WP_062469457.1

2. Orotate phosphoribosyltransferase (ORPT), EC 2.4.2.10
   Orotidine 5'-phosphate + Diphosphate ⇌ Orotate + 5-Phospho-alpha-D-ribose 1-diphosphate  (cytosol)
   Genes: WP_062469317.1

3. Guanylate kinase  GMPdATP (GK2), EC 2.7.4.8
   DATP + GMP ⇌ DADP + GDP  (cytosol)
   Genes: WP_062467745.1

4. GMP reductase (GMPR), EC 1.7.1.7
   GMP + 2 H+ + NADPH → IMP + NADP+ + Ammonium  (cytosol)
   Genes: WP_062468010.1

5. IMP dehydrogenase (IMPD), EC 1.1.1.205
   H2O + IMP + NAD+ → H+ + NADH + Xanthosine 5'-phosphate  (cytosol)
   Genes: WP_062470107.1 or WP_062472378.1

6. GMP synthase (GMPS2), EC 6.3.5.2
   ATP + L-Glutamine + H2O + Xanthosine 5'-phosphate → AMP + L-Glutamate + GMP + 2 H+ + Diphosphate  (cytosol)
   Genes: WP_062467652.1 or WP_062468778.1